Organism: Solanum tuberosum
Source: MapMan bin assignment (Mercator4 v7, UniTato)

*(CYCA) (9):
Soltu.DM.12G006020 Soltu.DM.12G006090 Soltu.DM.12G005990 Soltu.DM.03G035060 Soltu.DM.11G009620 Soltu.DM.06G019710 Soltu.DM.04G033060 Soltu.DM.10G014530 Soltu.DM.12G005980

*(CYCB) (10):
Soltu.DM.01G005930 Soltu.DM.02G005360 Soltu.DM.02G022820 Soltu.DM.03G003380 Soltu.DM.04G037640 Soltu.DM.06G028990 Soltu.DM.07G028650 Soltu.DM.10G026440 Soltu.DM.10G029860 Soltu.DM.12G004850

3 (1):
Soltu.DM.06G033560

*(CYCD) (19):
Soltu.DM.04G032650, Soltu.DM.04G033220, Soltu.DM.11G003180, Soltu.DM.12G006680, Soltu.DM.02G028240, Soltu.DM.10G017410, Soltu.DM.09G001970, Soltu.DM.04G032660, Soltu.DM.04G032690, Soltu.DM.07G018920, Soltu.DM.04G032640, Soltu.DM.02G018890, Soltu.DM.04G030670, Soltu.DM.05G021180, Soltu.DM.12G005910, Soltu.DM.01G047090, Soltu.DM.02G007980, Soltu.DM.05G007720, Soltu.DM.03G002420

5 (2):
Soltu.DM.01G039030, Soltu.DM.04G029140

*(CYCJ18) (2):
Soltu.DM.01G013410, Soltu.DM.04G033260

*(CYCP/CYCU) (7):
Soltu.DM.01G030370, Soltu.DM.01G031440, Soltu.DM.01G038520, Soltu.DM.01G038550, Soltu.DM.03G014220, Soltu.DM.07G018010, Soltu.DM.09G019770

*(CYCL) (2):
Soltu.DM.01G037780, Soltu.DM.04G035590

*(CYCT) (3):
Soltu.DM.09G024100, Soltu.DM.10G030100, Soltu.DM.07G009530

*(CYL1) (1):
Soltu.DM.02G028440

*(SDS) (1):
Soltu.DM.04G003440

MapMan bin: Cell division > cell cycle organisation > cell cycle control > CYCLIN regulatory protein activities
Identifier: 12.2.1.1
Parent bin: Cell division > cell cycle organisation > cell cycle control
Child terms with annotated genes: Cell division > cell cycle organisation > cell cycle control > CYCLIN regulatory protein activities > regulatory protein *(CYCA) (9); Cell division > cell cycle organisation > cell cycle control > CYCLIN regulatory protein activities > regulatory protein *(CYCB) (10); 12 > 2 > 1 > 1 > 3 (1); Cell division > cell cycle organisation > cell cycle control > CYCLIN regulatory protein activities > regulatory protein *(CYCD) (19); 12 > 2 > 1 > 1 > 5 (2); Cell division > cell cycle organisation > cell cycle control > CYCLIN regulatory protein activities > regulatory protein *(CYCJ18) (2); Cell division > cell cycle organisation > cell cycle control > CYCLIN regulatory protein activities > regulatory protein *(CYCP/CYCU) (7); Cell division > cell cycle organisation > cell cycle control > CYCLIN regulatory protein activities > regulatory protein *(CYCL) (2); Cell division > cell cycle organisation > cell cycle control > CYCLIN regulatory protein activities > regulatory protein *(CYCT) (3); Cell division > cell cycle organisation > cell cycle control > CYCLIN regulatory protein activities > regulatory protein *(CYL1) (1); Cell division > cell cycle organisation > cell cycle control > CYCLIN regulatory protein activities > regulatory protein *(SDS) (1)
